MapMan bin: Nutrient uptake > metal homeostasis > iron > regulation > bHLH-Ib-class iron/copper homeostasis regulator
Species: Medicago truncatula
Database: MapMan bin assignment (PLAZA 5.0)
Identifier: 25.4.2.1.6
Parent bin: Nutrient uptake > metal homeostasis > iron > regulation

Genes assigned to this bin (4):
- Medtr1g048710
- Medtr1g048720
- Medtr1g048750
- Medtr7g090410
